RNA biosynthesis > DNA-dependent RNA polymerase (Pol) complexes > Pol I catalytic components
Brassica napus, MapMan bin assignment (PLAZA 5.0)

Identifier: 15.1.1
Parent bin: RNA biosynthesis > DNA-dependent RNA polymerase (Pol) complexes
Child terms with annotated genes: RNA biosynthesis > DNA-dependent RNA polymerase (Pol) complexes > Pol I catalytic components > subunit 1 (4); RNA biosynthesis > DNA-dependent RNA polymerase (Pol) complexes > Pol I catalytic components > subunit 2 (2)

RNA biosynthesis > DNA-dependent RNA polymerase (Pol) complexes > Pol I catalytic components > subunit 1 (4):
A07p23580 A09p50510 C06p24710 C08p33230

RNA biosynthesis > DNA-dependent RNA polymerase (Pol) complexes > Pol I catalytic components > subunit 2 (2):
- A07p10140
- C07p15670
